Organism: Botrytis porri. Proteins placed by automatic annotation (unreviewed entries).

Sub-pathway: thiamine diphosphate from thiamine
Step 1 of 1: thiamine diphosphokinase (EC 2.7.6.2). Genes: BPOR_0084g00210 (A0A4Z1L048)
  thiamine + ATP = thiamine diphosphate + AMP + H(+) [RHEA:11576]

Sub-pathway: thiamine phosphate from 4-amino-2-methyl-5-diphosphomethylpyrimidine and 4-methyl-5-(2-phosphoethyl)-thiazole
Step 1 of 1: thiamine phosphate synthase (EC 2.5.1.3); hydroxyethylthiazole kinase (EC 2.7.1.50). Genes: BPOR_0160g00200 (A0A4Z1KVM5)
  2-(2-carboxy-4-methylthiazol-5-yl)ethyl phosphate + 4-amino-2-methyl-5-(diphosphooxymethyl)pyrimidine + 2 H(+) = thiamine phosphate + CO2 + diphosphate [RHEA:47848]
  2-[(2R,5Z)-2-carboxy-4-methylthiazol-5(2H)-ylidene]ethyl phosphate + 4-amino-2-methyl-5-(diphosphooxymethyl)pyrimidine + 2 H(+) = thiamine phosphate + CO2 + diphosphate [RHEA:47844]
  4-methyl-5-(2-phosphooxyethyl)-thiazole + 4-amino-2-methyl-5-(diphosphooxymethyl)pyrimidine + H(+) = thiamine phosphate + diphosphate [RHEA:22328]
  5-(2-hydroxyethyl)-4-methylthiazole + ATP = 4-methyl-5-(2-phosphooxyethyl)-thiazole + ADP + H(+) [RHEA:24212]

Not placed at a step:
Member. Genes: BPOR_0017g00010 (A0A4Z1L4W5)
  N(6)-(pyridoxal phosphate)-L-lysyl-[4-amino-5-hydroxymethyl-2-methylpyrimidine phosphate synthase] + L-histidyl-[4-amino-5-hydroxymethyl-2-methylpyrimidine phosphate synthase] + 2 Fe(3+) + 4 H2O = L-lysyl-[4-amino-5-hydroxymethyl-2-methylpyrimidine phosphate synthase] + (2S)-2-amino-5-hydroxy-4-oxopentanoyl-[4-amino-5-hydroxymethyl-2-methylpyrimidine phosphate synthase] + 4-amino-2-methyl-5-(phosphooxymethyl)pyrimidine + 3-oxopropanoate + 2 Fe(2+) + 2 H(+) [RHEA:65756]

Pathway: thiamine diphosphate biosynthesis (cofactor biosynthesis) in Botrytis porri.
